EMBL GEMs Desulfovibrio putealis DSM 16056: Aromatic Compounds Degradation, B Ketoadipate pathway
Organism: Desulfovibrio putealis DSM 16056
6 reactions and 2 genes.
The model file names no subsystems; reactions are grouped by the subsystem or pathway that their identifiers have in BiGG, VMH, KEGG or MetaCyc, so a group may be only a fragment of its pathway.

- 3-Dehydroshikimate -> H2O + 3,4-Dihydroxybenzoate in the cytosol. Dehydroshikimate dehydratase (EC 4.2.1.118), no gene assigned.
- O2 + 3,4-Dihydroxybenzoate -> 2 H+ + Cis,cis-Butadiene-1,2,4-tricarboxylate in the cytosol. Protocatechuate 3 4 dioxygenase (EC 1.13.11.3), no gene assigned.
- H+ + Cis,cis-Butadiene-1,2,4-tricarboxylate -> 4-Carboxymuconolactone in the cytosol. MUCCY kt (EC 5.5.1.2), no gene assigned.
- H+ + 4-Carboxymuconolactone -> CO2 + 5-Oxo-4,5-dihydrofuran-2-acetate in the cytosol. 4CMLCL kt (EC 4.1.1.44), encoded by WP_051272591.1.
- H2O + 5-Oxo-4,5-dihydrofuran-2-acetate -> H+ + 3-Oxoadipate in the cytosol. 3-oxoadipate enol-lactone hydrolase (EC 3.1.1.24), encoded by WP_027190011.1.
- Succinyl-CoA + 3-Oxoadipate -> 3-Oxoadipyl-CoA + Succinate in the cytosol. 3-oxoadipate CoA-transferase (EC 2.8.3.6), no gene assigned.